Organism: Bartonella koehlerae C-29. Proteins placed by automatic annotation (unreviewed entries).

Sub-pathway: malonyl-CoA from acetyl-CoA
Step 1 of 1: biotin carboxylase (EC 6.3.4.14). Genes: O9A_00924 (A0A067W5P1)
  N(6)-biotinyl-L-lysyl-[protein] + hydrogencarbonate + ATP = N(6)-carboxybiotinyl-L-lysyl-[protein] + ADP + phosphate + H(+) [RHEA:13501]
Step 1 of 1: acetyl-CoA carboxytransferase (EC 2.1.3.15). Genes: accA (O9A_00254, A0A067W8D1), accD (O9A_00326, A0A067WB14)
  N(6)-carboxybiotinyl-L-lysyl-[protein] + acetyl-CoA = N(6)-biotinyl-L-lysyl-[protein] + malonyl-CoA [RHEA:54728]

Pathway: malonyl-CoA biosynthesis (lipid metabolism) in Bartonella koehlerae C-29.
